UMP biosynthesis via salvage pathway in Photobacterium sanctipauli

Class: Pyrimidine metabolism. Proteins placed by automatic annotation (unreviewed entries).

Sub-pathway: UMP from uridine
Step 1 of 1: uridine/cytidine kinase (EC 2.7.1.48). Genes: udk (C9I98_17230, A0A2T3NQE0)
  cytidine + ATP = CMP + ADP + H(+) [RHEA:24674]
  uridine + ATP = UMP + ADP + H(+) [RHEA:16825]

Sub-pathway: uracil from uridine (phosphorylase route)
Step 1 of 1: uridine phosphorylase (EC 2.4.2.3); pyrimidine-nucleoside phosphorylase (EC 2.4.2.2). Genes: C9I98_19895 (A0A2T3NNK4)
  uridine + phosphate = alpha-D-ribose 1-phosphate + uracil [RHEA:24388]

Sub-pathway: UMP from uracil
Step 1 of 1: uracil phosphoribosyltransferase (EC 2.4.2.9). Genes: upp (C9I98_26050, A0A2T3N851)
  UMP + diphosphate = 5-phospho-alpha-D-ribose 1-diphosphate + uracil [RHEA:13017]
